Organism: Legionella tucsonensis. Proteins placed by automatic annotation (unreviewed entries).

Sub-pathway: phenylpyruvate from prephenate
Step 1 of 1: prephenate dehydratase (EC 4.2.1.51). Genes: Ltuc_2597 (A0A0W0ZQS7)
  prephenate + H(+) = 3-phenylpyruvate + CO2 + H2O [RHEA:21648]

Pathway: L-phenylalanine biosynthesis (amino-acid biosynthesis) in Legionella tucsonensis.
